(R)-pantothenate biosynthesis in Desulfurobacterium indicum

Class: Cofactor biosynthesis. Proteins placed by automatic annotation (unreviewed entries).

Sub-pathway: (R)-pantoate from 3-methyl-2-oxobutanoate
Step 1 of 2: 3-methyl-2-oxobutanoate hydroxymethyltransferase (EC 2.1.2.11). Genes: panB (BLW93_01680, A0A1R1MMR0)
  (6R)-5,10-methylene-5,6,7,8-tetrahydrofolate + 3-methyl-2-oxobutanoate + H2O = 2-dehydropantoate + (6S)-5,6,7,8-tetrahydrofolate [RHEA:11824]
Step 2 of 2: 2-dehydropantoate 2-reductase (EC 1.1.1.169). Genes: BLW93_05720 (A0A1R1MKS5)
  (R)-pantoate + NADP(+) = 2-dehydropantoate + NADPH + H(+) [RHEA:16233]

Sub-pathway: beta-alanine from L-aspartate
Step 1 of 1: aspartate 1-decarboxylase (EC 4.1.1.11). Genes: panD (BLW93_02735, A0A1R1MM73)
  L-aspartate + H(+) = beta-alanine + CO2 [RHEA:19497]

Sub-pathway: (R)-pantothenate from (R)-pantoate and beta-alanine
Step 1 of 1: pantoate--beta-alanine ligase (AMP-forming) (EC 6.3.2.1). Genes: panC (BLW93_05980, A0A1R1MKL0)
  (R)-pantoate + beta-alanine + ATP = (R)-pantothenate + AMP + diphosphate + H(+) [RHEA:10912]
